One subsystem of EMBL GEMs Streptomyces lydicus 103, a genome-scale metabolic model of Streptomyces lydicus 103: 7 reactions and 14 genes.
The model file names no subsystems; reactions are grouped by the subsystem or pathway that their identifiers have in BiGG, VMH, KEGG or MetaCyc, so a group may be only a fragment of its pathway.

reaction | equation | compartment | EC | gene rule | PMID
Alanine racemase | L-Alanine ⇌ D-Alanine | cytosol | 5.1.1.1 | WP_069567086.1 | -
L-alanine transaminase | 2-Oxoglutarate + L-Alanine ⇌ L-Glutamate + Pyruvate | cytosol | 2.6.1.2 | WP_069570875.1 or WP_069572131.1 or WP_069573316.1 or WP_079146342.1 | -
Aspartate transaminase | 2-Oxoglutarate + L-Aspartate ⇌ L-Glutamate + Oxaloacetate | cytosol | 2.6.1.1 | WP_069567058.1 or WP_069570174.1 or WP_069570590.1 or WP_069570875.1 or WP_069572368.1 or WP_079146241.1 | -
E L-alanine-alpha-keto acid aminotransferase | L-Alanine + Oxaloacetate ⇌ L-Aspartate + Pyruvate | cytosol | 2.6.1.12 | WP_069573170.1 | -
Asparagine synthase (glutamine-hydrolysing) | L-Aspartate + ATP + L-Glutamine + H2O → AMP + L-Asparagine + L-Glutamate + H+ + Diphosphate | cytosol | 6.3.5.4 | WP_069568614.1 | -
L-aspartate oxidase | L-Aspartate + H2O + O2 → Hydrogen peroxide + Ammonium + Oxaloacetate | cytosol | 1.4.3.2 | WP_069574344.1 | -
L-aspartase | L-Aspartate → Fumarate + Ammonium | cytosol | 4.3.1.1 | WP_069569380.1 | -

Subsystem: Alanine and Aspartate Metabolism